Organism: Bos taurus. Proteins placed by automatic annotation (unreviewed entries).

Other members. Genes: UBA2 (A4FV12), PIAS4 (A4FV15), PIAS3 (A6QQU9), NSMCE2 (F1MGQ8), PIAS2 (F1MMY9), PIAS1 (Q24JZ9)

Pathway: protein sumoylation (protein modification) in Bos taurus.
